One subsystem of Gut microbiome atlas model msp_0395, a genome-scale metabolic model of Brachyspira sp. CAG:700 (metagenomic species pangenome msp_0395): 13 reactions.
The model file names no subsystems; reactions are grouped by the subsystem or pathway that their identifiers have in BiGG, VMH, KEGG or MetaCyc, so a group may be only a fragment of its pathway.

1. ATP:glycerone phosphotransferase, EC 2.7.1.29
   ATP + Glycerone -> ADP + Glycerone-phosphate  (cytosol)

2. Glycerol:NAD+ oxidoreductase, EC 1.1.1.6
   NADH + H+ + Glycerone -> NAD + Glycerol  (cytosol)

3. ATP:glycerol 3-phosphotransferase, EC 2.7.1.30
   ATP + Glycerol -> ADP + Glycerol-3-phosphate  (cytosol)

4. acyl-CoA:sn-glycerol-3-phosphate 1-O-acyltransferase, EC 2.3.1.15
   Glycerol-3-phosphate + Acyl-CoA -> CoA + 1-Acyl-sn-glycerol 3-phosphate  (cytosol)

5. 1-acylglycerol-3-phosphate O-acyltransferase, EC 2.3.1.51
   1-Acyl-sn-glycerol 3-phosphate + Acyl-CoA -> CoA + 1,2-diacyl-sn-glycerol 3-phosphate  (cytosol)

6. Glycerol:NAD+ oxidoreductase, EC 1.1.1.1, 1.1.1.2, 1.1.1.21, 1.1.1.72
   NADH + H+ + D-Glyceraldehyde -> NAD + Glycerol  (cytosol)

7. Glycerol:NADP+ oxidoreductase, EC 1.1.1.1, 1.1.1.2, 1.1.1.21, 1.1.1.72
   NADPH + H+ + D-Glyceraldehyde -> NADP + Glycerol  (cytosol)

8. Glycerol-ester acylhydrolase, EC 3.1.1.23, 3.1.1.79
   H2O + Glyceride -> Carboxylic acid + H+ + Glycerol  (cytosol)

9. propane-1,3-diol:NAD+ 1-oxidoreductase, EC 1.1.1.202
   NADH + H+ + 3-Hydroxypropanal -> NAD + 1,3-Propanediol  (cytosol)

10. UDPglucose:1,2-diacylglycerol 3-D-glucosyltransferase, EC 2.4.1.157
   UDP-glucose + 1,2-Diacyl-sn-glycerol <-> UDP + Glcbeta1->3acyl2Gro  (cytosol)

11. Diglucosyl diacylglycerol synthase, EC 2.4.1.-
   UDP-glucose + Glcbeta1->3acyl2Gro <-> UDP + Diglucosyl-diacylglycerol  (cytosol)

12. UDP-sulfoquinovose:diacylglycerol alpha-D-sulfoquinovosyltransferase, EC 2.4.1.-
   UDP-6-sulfoquinovose + 1,2-Diacyl-sn-glycerol <-> UDP + SQDG  (cytosol)

13. Digalactosyl-diacylglycerol galactohydrolase, EC 3.2.1.22
   H2O + DGDG -> Galactose + MGDG  (cytosol)

Subsystem: Glycerolipid metabolism